hexaprenyl diphosphate biosynthesis

Organism: Zostera marina
Source: ZmarinaCyc enzyme list, placed on PMN pathways by enzyme name (computationally predicted pathway/genome database)

Identifier: HEXPPSYN-PWY
Pathway class: All-trans Polyprenyl Diphosphate Biosynthesis
Linked pathways: (2E,6E)-farnesyl diphosphate -> trans, trans-farnesyl diphosphate biosynthesis -> superpathway of ergosterol biosynthesis I; all-trans-hexaprenyl diphosphate -> ubiquinol-6 biosynthesis from 4-hydroxybenzoate (eukaryotic) -> ubiquinol-6 biosynthesis from 4-aminobenzoate (yeast)
Evidence in the reference record: computational

Summary (from the reference record of this pathway):
In this pathway multiple units of isopentenyl diphosphate (IPP) undergo a series of polymerizations to form a polyisoprenoid chain.

The sequential addition of isoprenyl units to (2E,6E)-farnesyl diphosphate is performed by polyprenyl diphosphate synthase enzymes such as the Escherichia coli enzyme octaprenyl diphosphate synthase.

Additional isoprenoid units are added to a maximal length that is determined by the specific enzyme. Most organisms generate polyprenyl chains of predominantly one length. Once completed, the polyprenyl chain is incorporated into other molecules, such as quinones. The enzyme that attaches the polyprenyl chain to the quinone precursor molecule does not have a preference towards a particular length. Thus, the length of the polyprenyl chain in the mature quinone molecule is determined by the predominant polyprenyl diphosphate synthase enzyme of the organism.

In most organisms there is one type of a predominant quinone, with a specific polyprenyl chain length. However, most organisms also have minor amounts of quinones with a different polyprenyl chain length. Quinones that contain a chain of 6 isoprenyl units are not common in bacteria, although they are quite common in yeast. Among the bacteria whose primary quinone contains a 6-isoprenyl chain are members of the Gram-negative genera Helicobacter pylori [PMID 8674971], Capnocytophaga and Desulfovibrio, as well as some members of the Gram-positive genus Staphylococcus. For a review detailing the polyprenyl chain length distribution in different bacteria, see [PMID 7022156].

In Saccharomyces cerevisiae the initial addition of two isoprenyl units to form (2E,6E)-farnesyl diphosphate is catalyzed by farnesyl diphosphate synthase, encoded by FPP1. An additional unit is added by farnesyltranstransferase (encoded by BTS1), resulting in formation of geranylgeranyl diphosphate. The last enzyme in this pathway is hexaprenyl diphosphate synthase (encoded by COQ1), which adds additional isoprenoid units to a maximal length of 6 units. When yeast COQ1 mutants are complemented with homologs from other organisms, ubiquinone biosynthesis is restored, but the tail lenghth of the quinone depends on the source of the enzyme [PMID 9324242].

Steps:
1. (2E,6E)-farnesyl diphosphate + 3 3-methylbut-3-en-1-yl diphosphate => all-trans-hexaprenyl diphosphate + 3 diphosphate (EC 2.5.1.83; TRANS-PENTAPRENYLTRANSFERASE-RXN)
   enzyme: hexaprenyl-diphosphate synthase, encoded by Zosma03g01470, Zosma01g06520

Genes (2): Zosma03g01470, Zosma01g06520
